Oxidative phosphorylation - Desulforamulus ruminis
KEGG pathway dru00190
Organism: Desulforamulus ruminis (Prokaryotes > Bacteria > Clostridia > Desulforamulus)
Genes are placed on KEGG's reference pathway by orthology. The organism may not use every step.
Class: Metabolism > Energy metabolism

## Reactions
  Succinate + Quinone => Fumarate + Hydroquinone. Quinone + Succinate <=> Hydroquinone + Fumarate (R02164, EC 1.3.5.1). Catalysed by succinate dehydrogenase flavoprotein subunit: Desru_2006; succinate dehydrogenase iron-sulfur subunit: Desru_2007; succinate dehydrogenase cytochrome b subunit: Desru_2005.
  Ubiquinone + NADH + H+ => Ubiquinol + NAD+. Ubiquinone + NADH + H+ + 4 H+ <=> Ubiquinol + NAD+ + 4 H+ (R11945, EC 7.1.1.2). Catalysed by NADH-quinone oxidoreductase subunit A: Desru_1808; NADH-quinone oxidoreductase subunit B: Desru_1809; NADH-quinone oxidoreductase subunit C: Desru_1810; NADH-quinone oxidoreductase subunit D: Desru_1811; NADH-quinone oxidoreductase subunit E: Desru_0514, Desru_2391, Desru_3005, Desru_3199; NADH-quinone oxidoreductase subunit F: Desru_2392, Desru_3004; NADH-quinone oxidoreductase subunit G: Desru_2393, Desru_2600; NADH-quinone oxidoreductase subunit H: Desru_1812; NADH-quinone oxidoreductase subunit I: Desru_1813; NADH-quinone oxidoreductase subunit J: Desru_1814; NADH-quinone oxidoreductase subunit K: Desru_1815; NADH-quinone oxidoreductase subunit L: Desru_1816; NADH-quinone oxidoreductase subunit M: Desru_1817; NADH-quinone oxidoreductase subunit N: Desru_1818.

## Other genes on the map
  Desru_2444: cytochrome bd ubiquinol oxidase subunit I [K00425; EC 7.1.1.7]
  Desru_2443: cytochrome d ubiquinol oxidase, subunit II [K00426; EC 7.1.1.7]
  Desru_3690: ATP synthase F1, alpha subunit [K02111; EC 7.1.2.2, 7.2.2.1]
  Desru_3688: ATP synthase F1, beta subunit [K02112; EC 7.1.2.2, 7.2.2.1]
  Desru_3689: ATP synthase F1, gamma subunit [K02115]
  Desru_3691: ATP synthase F1, delta subunit [K02113]
  Desru_3687: ATP synthase F1, epsilon subunit [K02114]
  Desru_3694: ATP synthase F0, A subunit [K02108]
  Desru_3692: ATP synthase F0, B subunit [K02109]
  Desru_3693: ATP synthase F0, C subunit [K02110]
  Desru_1198: HAD-superfamily hydrolase, subfamily IA, variant 3 [K06019; EC 3.6.1.1]

## Modules complete in this genome
  NADH:quinone oxidoreductase, prokaryotes (M00144)
  F-type ATPase, prokaryotes and chloroplasts (M00157)
